Protoheme biosynthesis in Flavobacterium xinjiangense

Class: Porphyrin-containing compound metabolism. Proteins placed by automatic annotation (unreviewed entries).

Sub-pathway: protoheme from protoporphyrin-IX
Step 1 of 1: protoporphyrin ferrochelatase (EC 4.98.1.1); coproporphyrin ferrochelatase (EC 4.99.1.9). Genes: hemH (SAMN05216269_10816, A0A1M7M976)
  heme b + 2 H(+) = protoporphyrin IX + Fe(2+) [RHEA:22584]
  Fe-coproporphyrin III + 2 H(+) = coproporphyrin III + Fe(2+) [RHEA:49572]
